# alpha-Linolenic acid metabolism - Aquarana catesbeiana (American bullfrog)
KEGG pathway acat00592
Organism: Aquarana catesbeiana (American bullfrog) (Eukaryotes > Animals > Amphibians > Anura)
Genes are placed on KEGG's reference pathway by orthology. The organism may not use every step.
Class: Metabolism > Lipid metabolism

[Reactions]
* OPC8-CoA => trans-2-Enoyl-OPC8-CoA. OPC8-CoA + FAD <=> trans-2-Enoyl-OPC8-CoA + FADH2 (R07888, EC 1.3.3.6). Catalysed by acyl-CoA oxidase: ACOX1 (141113191), ACOX3 (141117757).
* 3-Oxo-OPC8-CoA => OPC6-CoA. OPC6-CoA + Acetyl-CoA <=> CoA + 3-Oxo-OPC8-CoA (R07891, EC 2.3.1.16). Catalysed by acetyl-CoA acyltransferase 1: ACAA1 (141144727).
* OPC6-CoA => trans-2-Enoyl-OPC6-CoA. OPC6-CoA + FAD <=> trans-2-Enoyl-OPC6-CoA + FADH2 (R07892, EC 1.3.3.6). Catalysed by acyl-CoA oxidase: ACOX1, ACOX3.
* 3-Oxo-OPC6-CoA => OPC4-CoA. OPC4-CoA + Acetyl-CoA <=> CoA + 3-Oxo-OPC6-CoA (R07895, EC 2.3.1.16). Catalysed by acetyl-CoA acyltransferase 1: ACAA1.
* OPC4-CoA => trans-2-Enoyl-OPC4-CoA. OPC4-CoA + FAD <=> trans-2-Enoyl-OPC4-CoA + FADH2 (R07896, EC 1.3.3.6). Catalysed by acyl-CoA oxidase: ACOX1, ACOX3.
* 3-Oxo-OPC4-CoA => (+)-7-Isojasmonic acid CoA. (+)-7-Isojasmonic acid CoA + Acetyl-CoA <=> CoA + 3-Oxo-OPC4-CoA (R07899, EC 2.3.1.16). Catalysed by acetyl-CoA acyltransferase 1: ACAA1.
* (9Z,12Z,15Z)-Octadecatrienoic acid => Stearidonic acid. (9Z,12Z,15Z)-Octadecatrienoic acid + Reduced acceptor + Oxygen <=> Stearidonic acid + Acceptor + 2 H2O (R07861, EC 1.14.19.-). Catalysed by acyl-CoA 6-desaturase (Delta-6 desaturase): 141112132.
* Phosphatidylcholine => (9Z,12Z,15Z)-Octadecatrienoic acid. Phosphatidylcholine + H2O <=> 1-Acyl-sn-glycero-3-phosphocholine + (9Z,12Z,15Z)-Octadecatrienoic acid (R07859, EC 3.1.1.4). Catalysed by secretory phospholipase A2: 141101772, PLA2G12B (141106111), 141110264, PLA2G12A (141110839), 141111019, 141111737, PROCA1 (141129045), PLA2G1B (141143225); phospholipase B1, membrane-associated: PLB1 (141141081); cytosolic phospholipase A2: PLA2G4A (141103359), PLA2G4F (141117068), 141117501, 141117672, 141123276, 141123342, 141123368, 141123432, 141123532, 141123548, 141128874, 141128916, 141128922, 141128932, 141128992, 141129234, 141139315; calcium-independent phospholipase A2: PLA2G6 (141103230).
